Nicotinate and nicotinamide metabolism - Phormidium sp. PBR-2020
KEGG pathway phor00760
Organism: Phormidium sp. PBR-2020 (Prokaryotes > Bacteria > Cyanobacteriota > Phormidium)
Projected from a reference pathway through KEGG orthologs, so not all of it need apply to this organism.
Class: Metabolism > Metabolism of cofactors and vitamins

NAD biosynthesis, aspartate => quinolinate => NAD (module M00115, complete in this genome):
1. L-Aspartate => Iminoaspartate. L-Aspartate + Oxygen <=> Iminoaspartate + Hydrogen peroxide (R00481, EC 1.4.3.16). Catalysed by L-aspartate oxidase: nadB (JWS08_21365).
2. Iminoaspartate => Quinolinate. Quinolinate + 2 H2O + Orthophosphate <=> Iminoaspartate + Glycerone phosphate (R04292, EC 2.5.1.72). Catalysed by quinolinate synthase: nadA (JWS08_02495).
3. Quinolinate => Nicotinate D-ribonucleotide. Nicotinate D-ribonucleotide + Diphosphate + CO2 <=> Quinolinate + 5-Phospho-alpha-D-ribose 1-diphosphate (R03348, EC 2.4.2.19). Catalysed by nicotinate-nucleotide pyrophosphorylase (carboxylating): JWS08_10905.
4. Nicotinate D-ribonucleotide <=> Deamino-NAD+. ATP + Nicotinate D-ribonucleotide <=> Diphosphate + Deamino-NAD+ (R03005, EC 2.7.7.18). Catalysed by nicotinate-nucleotide adenylyltransferase: JWS08_01285.
5. Deamino-NAD+ => NAD+. ATP + Deamino-NAD+ + L-Glutamine + H2O <=> AMP + Diphosphate + NAD+ + L-Glutamate (R00257, EC 6.3.5.1). Catalysed by NAD+ synthase (glutamine-hydrolysing): JWS08_01275.

Further reactions:
Succinate semialdehyde => Succinate. Succinate semialdehyde + NAD+ + H2O <=> Succinate + NADH + H+ (R00713, EC 1.2.1.16). Catalysed by succinate-semialdehyde dehydrogenase / glutarate-semialdehyde dehydrogenase: JWS08_07835.
Succinate semialdehyde => Succinate. Succinate semialdehyde + NADP+ + H2O <=> Succinate + NADPH + H+ (R00714, EC 1.2.1.16, 1.2.1.79). Catalysed by succinate-semialdehyde dehydrogenase / glutarate-semialdehyde dehydrogenase: JWS08_07835.
Nicotinate D-ribonucleotide <=> Nicotinate. Nicotinate D-ribonucleotide + Diphosphate + ADP + Orthophosphate <=> Nicotinate + 5-Phospho-alpha-D-ribose 1-diphosphate + ATP + H2O + H+ (R01724, EC 6.3.4.21). Catalysed by nicotinate phosphoribosyltransferase: JWS08_01290.
Nicotinate D-ribonucleotide => Nicotinate D-ribonucleoside. Nicotinate D-ribonucleotide + H2O <=> Nicotinate D-ribonucleoside + Orthophosphate (R03346, EC 3.1.3.5). Catalysed by 5'/3'-nucleotidase: surE (JWS08_07130), surE (JWS08_19420).
Nicotinamide D-ribonucleotide <=> NAD+. ATP + Nicotinamide D-ribonucleotide <=> Diphosphate + NAD+ (R00137, EC 2.7.7.18). Catalysed by nicotinate-nucleotide adenylyltransferase: JWS08_01285.
NAD+ => NADP+. ATP + NAD+ <=> ADP + NADP+ (R00104, EC 2.7.1.23). Catalysed by NAD+ kinase: JWS08_14290, JWS08_21075.
NAD+ <=> NADP+. NADPH + NAD+ + H+ <=> NADP+ + NADH + H+ (R13176, EC 7.1.1.1). Catalysed by proton-translocating NAD(P)+ transhydrogenase subunit alpha: JWS08_10730, JWS08_10735; proton-translocating NAD(P)+ transhydrogenase subunit beta: JWS08_10725.
Nicotinamide D-ribonucleotide => Nicotinamide-beta-riboside. Nicotinamide D-ribonucleotide + H2O <=> Nicotinamide-beta-riboside + Orthophosphate (R02323, EC 3.1.3.5). Catalysed by 5'/3'-nucleotidase: surE.

Modules complete in this genome:
NAD biosynthesis, aspartate => quinolinate => NAD (M00115)
